Terpenoid backbone biosynthesis in Sulfurovum sp. (strain NBC37-1)
Subsystem of Path2Models BMID000000140827, a genome-scale metabolic model of Sulfurovum sp. (strain NBC37-1). It holds 17 reactions and 21 genes.
The model assigns no subsystems; reactions are grouped by the KEGG pathway of their KEGG reaction, so a group may be only a fragment of its pathway. Arrows are two-way because the pipeline did not curate directions.

1. 1-Deoxy-D-xylulose-5-phosphate pyruvate-lyase (carboxylating), EC 2.2.1.7
   H(+) + pyruvate + D-glyceraldehyde 3-phosphate ⇌ CO(2) + 1-deoxy-D-xylulose 5-phosphate(2-)  (intracellular)
   Genes: SUN_2055 or MetaCyc_GH25_2088_MONOMER

2. 1-Deoxy-D-xylulose-5-phosphate isomeroreductase, EC 1.1.1.267
   H(+) + NADPH + 1-deoxy-D-xylulose 5-phosphate(2-) ⇌ 2-C-methyl-D-erythritol 4-phosphate(2-) + NADP(+)  (intracellular)
   Genes: SUN_0144 or MetaCyc_GH25_153_MONOMER

3. CTP: 2-C-Methyl-D-erythritol 4-phosphate cytidylyltransferase, EC 2.7.7.60
   H(+) + diphosphate(3-) + 4-CDP-2-C-methyl-D-erythritol(2-) ⇌ H(+) + 2-C-methyl-D-erythritol 4-phosphate(2-) + CTP(3-)  (intracellular)
   Genes: SUN_0522 or MetaCyc_GH25_531_MONOMER

4. dimethyallyl diphosphate:NADP+ oxidoreductase, EC 1.17.1.2
   Dimethylallyl diphosphate + H2O + NADP(+) ⇌ H(+) + NADPH + 1-hydroxy-2-methyl-2-(E)-butenyl 4-diphosphate  (intracellular)
   Genes: SUN_0548 or MetaCyc_GH25_562_MONOMER

5. (E)-4-hydroxy-3-methylbut-2-en-1-yl-diphosphate:oxidized ferredoxin oxidoreductase (hydrating), EC 1.17.7.1
   H(+) + 2-C-methyl-D-erythritol 2,4-cyclic diphosphate(2-) + 2 reduced ferredoxin ⇌ 2 oxidized ferredoxin + H2O + 1-hydroxy-2-methyl-2-(E)-butenyl 4-diphosphate  (intracellular)
   Genes: SUN_2134 or MetaCyc_GH25_2167_MONOMER

6. R08210, EC 1.17.1.2
   Dimethylallyl diphosphate + H2O + NAD(+) ⇌ H(+) + NADH(2-) + 1-hydroxy-2-methyl-2-(E)-butenyl 4-diphosphate  (intracellular)
   Genes: SUN_0548

7. isopentenyl-diphosphate:NAD(P)+ oxidoreductase, EC 1.17.1.2
   H2O + NADP(+) + Isopentenyl diphosphate ⇌ H(+) + NADPH + 1-hydroxy-2-methyl-2-(E)-butenyl 4-diphosphate  (intracellular)
   Genes: SUN_0548 or MetaCyc_GH25_562_MONOMER

8. isopentenyl-diphosphate:NAD+ oxidoreductase, EC 1.17.1.2
   H2O + NAD(+) + Isopentenyl diphosphate ⇌ H(+) + NADH(2-) + 1-hydroxy-2-methyl-2-(E)-butenyl 4-diphosphate  (intracellular)
   Genes: SUN_0548

9. geranylgeranyl reductase, EC 1.3.1.83
   H(+) + Geranylgeranyl diphosphate + 3 NADPH ⇌ 3 NADP(+) + Phytyl diphosphate  (intracellular)
   Genes: SUN_1446

10. ATP:4-(Cytidine 5'-diphospho)-2-C-methyl-D-erythritol 2-phosphotransferase, EC 2.7.1.148
   H(+) + 4-CDP-2-C-methyl-D-erythritol 2-phosphate + ADP ⇌ 4-CDP-2-C-methyl-D-erythritol(2-) + ATP  (intracellular)
   Genes: SUN_0381 or MetaCyc_GH25_390_MONOMER

11. 2-Phospho-4-(cytidine 5'-diphospho)-2-C-methyl-D-erythritol CMP-lyase (cyclizing), EC 4.6.1.12
   4-CDP-2-C-methyl-D-erythritol 2-phosphate ⇌ 2-C-methyl-D-erythritol 2,4-cyclic diphosphate(2-) + CMP  (intracellular)
   Genes: SUN_0522 or MetaCyc_GH25_531_MONOMER

12. CAAX protease, EC 3.4.22.-, 3.4.24.84
   H2O + S-Farnesyl protein ⇌ a peptide + Protein C-terminal S-farnesyl-L-cysteine  (intracellular)
   Genes: SUN_0605

13. Isopentenyl-diphosphate delta3-delta2-isomerase, EC 5.3.3.2
   Dimethylallyl diphosphate ⇌ Isopentenyl diphosphate  (intracellular)

14. GPPSYN-RXN, EC 2.5.1.1, 2.5.1.10, 2.5.1.29
   Dimethylallyl diphosphate + Isopentenyl diphosphate ⇌ Geranyl diphosphate + diphosphate(3-)  (intracellular)
   Genes: SUN_0165 or MetaCyc_GH25_2250_MONOMER

15. Geranyl-diphosphate:isopentenyl-diphosphate geranyltrans-transferase, EC 2.5.1.1, 2.5.1.10, 2.5.1.29
   Geranyl diphosphate + Isopentenyl diphosphate ⇌ diphosphate(3-) + Farnesyl diphosphate  (intracellular)
   Genes: SUN_0165 or MetaCyc_GH25_2250_MONOMER or MetaCyc_GH25_174_MONOMER or MetaCyc_GH25_653_MONOMER

16. (2E,6E)-farnesyl-diphosphate:isopentenyl-diphosphate cistransferase (adding 8 isopentenyl units), EC 2.5.1.31
   Farnesyl diphosphate + 8 Isopentenyl diphosphate ⇌ 8 diphosphate(3-) + Undecaprenyl diphosphate  (intracellular)
   Genes: SUN_1838 or MetaCyc_GH25_1869_MONOMER

17. (2E,6E)-farnesyl-diphosphate:isopentenyl-diphosphate farnesyltranstransferase (adding 5 isopentenyl units), EC 2.5.1.90
   Farnesyl diphosphate + 5 Isopentenyl diphosphate ⇌ 5 diphosphate(3-) + all-trans-Octaprenyl diphosphate  (intracellular)
   Genes: SUN_0639

Genes: SUN_2055, MetaCyc_GH25_2088_MONOMER, SUN_0144, MetaCyc_GH25_153_MONOMER, SUN_0522, MetaCyc_GH25_531_MONOMER, SUN_0381, MetaCyc_GH25_390_MONOMER, SUN_2134, MetaCyc_GH25_2167_MONOMER, SUN_0548, MetaCyc_GH25_562_MONOMER, SUN_0165, MetaCyc_GH25_2250_MONOMER, MetaCyc_GH25_174_MONOMER, MetaCyc_GH25_653_MONOMER, SUN_1838, MetaCyc_GH25_1869_MONOMER, SUN_1446, SUN_0639, SUN_0605